# Biosynthesis of various plant secondary metabolites - Pedobacter riviphilus
KEGG pathway prk00999
Organism: Pedobacter riviphilus (Prokaryotes > Bacteria > Bacteroidota > Pedobacter)
The steps and any description are KEGG's general ones. This genome's genes are matched to them by orthology.
Class: Metabolism > Biosynthesis of other secondary metabolites

Reactions
L-Methionine => S-Adenosyl-L-methionine. Orthophosphate + Diphosphate + S-Adenosyl-L-methionine <=> ATP + L-Methionine + H2O (R00177, EC 2.5.1.6). Catalysed by S-adenosylmethionine synthetase: H9N25_21340.
cis-beta-D-Glucosyl-2-hydroxycinnamate => cis-2-Hydroxycinnamate. cis-beta-D-Glucosyl-2-hydroxycinnamate + H2O <=> cis-2-Hydroxycinnamate + D-Glucose (R04998, EC 3.2.1.21). Catalysed by beta-glucosidase: H9N25_04110, bglX (H9N25_14900), H9N25_15200; beta-glucosidase: H9N25_15970.
